Organism: Mus musculus (translated from human by orthology)

Regulation collected from pathway and interaction resources:
1. Myc (Myc proto-oncogene protein) activates [this gene product] [SPIKE, Wang; PMID 17093053]
2. Pim1 (Serine/threonine-protein kinase pim-1) acts on [this gene product] [HPRD, PhosphoPoint, SPIKE; PMID 16169070]
3. Signalling regulators without a cited paper, each activates [this gene product]: Max [Wang]
4. Myc (Myc proto-oncogene protein) induces transcription of [this gene product] [DoRothEA-A, RegNetwork, SIGNOR, TRED, TRRUST, DoRothEA confidence A; PMID 12138190, 18628958]
5. Binding partners, no direction known: Csnk2b [HPRD, SPIKE; PMID 10549165, 16713569]; Mapk9 [HuRI, IntAct; PMID 25416956, 31515488, 32296183]; Prss23 [HPRD, SPIKE; PMID 16169070]; [this gene product] [HINT, HuRI, IntAct; PMID 30035852, 25416956, 32296183]

Target: Shmt1
Identifier: P50431
Protein name: Serine hydroxymethyltransferase, cytosolic